EMBL GEMs Pseudonocardia autotrophica NRRL B 16064: Murein Recycling
Organism: Pseudonocardia autotrophica NRRL B 16064
5 reactions and 3 genes.
The model file names no subsystems; reactions are grouped by the subsystem or pathway that their identifiers have in BiGG, VMH, KEGG or MetaCyc, so a group may be only a fragment of its pathway.

- D-Alanyl-D-alanine + H2O → 2 D-Alanine in the cytosol. D-alanine-D-alanine dipeptidase (EC 3.4.13.22), encoded by WP_037046365.1.
- H2O + Two disacharide linked murein units, tripeptide crosslinked tetrapeptide (A2pm->D-ala) (middle of chain) → Two linked disacharide tetrapeptide and tripeptide murein units (uncrosslinked, middle of chain) in the periplasm. Murein D,D-endopeptidase (murein3px4p) (periplasm), encoded by WP_081924091.1.
- Two linked disacharide tetrapeptide and tripeptide murein units (uncrosslinked, middle of chain) → N-Acetyl-D-glucosamine(anhydrous)N-Acetylmuramyl-tripeptide + N-Acetyl-D-glucosamine(anhydrous)N-Acetylmuramyl-tetrapeptide in the periplasm. Murein lytic transglycosylase (murein4p3p) (periplasm), no gene assigned.
- N-Acetyl-D-glucosamine(anhydrous)N-Acetylmuramyl-tripeptide + H2O → L-alanine-D-glutamate-meso-2,6-diaminoheptanedioate + N-Acetyl-D-glucosamine(anhydrous)N-Acetylmuramic acid in the periplasm. N-Acetyl-D-glucosamine(anhydrous)N-Acetylmuramyl-tripeptide amidase (periplasm), encoded by WP_037048631.1.
- N-Acetyl-D-glucosamine(anhydrous)N-Acetylmuramyl-tetrapeptide + H2O → L-alanine-D-glutamate-meso-2,6-diaminoheptanedioate-D-alanine + N-Acetyl-D-glucosamine(anhydrous)N-Acetylmuramic acid in the periplasm. N-Acetyl-D-glucosamine(anhydrous)N-Acetylmuramyl-tetrapeptide amidase (periplasm), encoded by WP_037048631.1.